Organism: Tolumonas auensis DSM 9187. Proteins placed by automatic annotation (unreviewed entries).

Sub-pathway: N(1)-(5-phospho-D-ribosyl)glycinamide from 5-phospho-alpha-D-ribose 1-diphosphate
Step 1 of 2: amidophosphoribosyltransferase (EC 2.4.2.14). Genes: purF (Tola_0770, C4LBG3)
  5-phospho-beta-D-ribosylamine + L-glutamate + diphosphate = 5-phospho-alpha-D-ribose 1-diphosphate + L-glutamine + H2O [RHEA:14905]
Step 2 of 2: phosphoribosylamine--glycine ligase (EC 6.3.4.13). Genes: purD (Tola_0540, C4LA40)
  5-phospho-beta-D-ribosylamine + glycine + ATP = N(1)-(5-phospho-beta-D-ribosyl)glycinamide + ADP + phosphate + H(+) [RHEA:17453]

Sub-pathway: N(2)-formyl-N(1)-(5-phospho-D-ribosyl)glycinamide from N(1)-(5-phospho-D-ribosyl)glycinamide (10-formyl THF route)
Step 1 of 1: phosphoribosylglycinamide formyltransferase 1 (EC 2.1.2.2). Genes: purN (Tola_0915, C4LC64)
  N(1)-(5-phospho-beta-D-ribosyl)glycinamide + (6R)-10-formyltetrahydrofolate = N(2)-formyl-N(1)-(5-phospho-beta-D-ribosyl)glycinamide + (6S)-5,6,7,8-tetrahydrofolate + H(+) [RHEA:15053]

Sub-pathway: 5-amino-1-(5-phospho-D-ribosyl)imidazole from N(2)-formyl-N(1)-(5-phospho-D-ribosyl)glycinamide
Step 1 of 2: phosphoribosylformylglycinamidine synthase (EC 6.3.5.3). Genes: purL (Tola_0632, C4LAQ7)
  N(2)-formyl-N(1)-(5-phospho-beta-D-ribosyl)glycinamide + L-glutamine + ATP + H2O = 2-formamido-N(1)-(5-O-phospho-beta-D-ribosyl)acetamidine + L-glutamate + ADP + phosphate + H(+) [RHEA:17129]

Sub-pathway: 5-amino-1-(5-phospho-D-ribosyl)imidazole-4-carboxylate from 5-amino-1-(5-phospho-D-ribosyl)imidazole (N5-CAIR route)
Step 1 of 2: 5-(carboxyamino)imidazole ribonucleotide synthase (EC 6.3.4.18). Genes: purK (Tola_1434, C4LEN2)
  5-amino-1-(5-phospho-beta-D-ribosyl)imidazole + hydrogencarbonate + ATP = 5-carboxyamino-1-(5-phospho-D-ribosyl)imidazole + ADP + phosphate + 2 H(+) [RHEA:19317]
Step 2 of 2: 5-(carboxyamino)imidazole ribonucleotide mutase (EC 5.4.99.18). Genes: purE (Tola_0158, C4L7Y9), purE (Tola_1435, C4LEN3)
  5-carboxyamino-1-(5-phospho-D-ribosyl)imidazole + H(+) = 5-amino-1-(5-phospho-D-ribosyl)imidazole-4-carboxylate [RHEA:13193]

Sub-pathway: 5-amino-1-(5-phospho-D-ribosyl)imidazole-4-carboxamide from 5-amino-1-(5-phospho-D-ribosyl)imidazole-4-carboxylate
Step 1 of 2: phosphoribosylaminoimidazolesuccinocarboxamide synthase (EC 6.3.2.6). Genes: purC (Tola_1247, C4LE43)
  5-amino-1-(5-phospho-D-ribosyl)imidazole-4-carboxylate + L-aspartate + ATP = (2S)-2-[5-amino-1-(5-phospho-beta-D-ribosyl)imidazole-4-carboxamido]succinate + ADP + phosphate + 2 H(+) [RHEA:22628]
Step 2 of 2: adenylosuccinate lyase (EC 4.3.2.2). Genes: Tola_2327 (C4L954)
  (2S)-2-[5-amino-1-(5-phospho-beta-D-ribosyl)imidazole-4-carboxamido]succinate = 5-amino-1-(5-phospho-beta-D-ribosyl)imidazole-4-carboxamide + fumarate [RHEA:23920]
  N(6)-(1,2-dicarboxyethyl)-AMP = fumarate + AMP [RHEA:16853]

Sub-pathway: formate from 10-formyl-5,6,7,8-tetrahydrofolate
Step 1 of 1: formyltetrahydrofolate deformylase (EC 3.5.1.10). Genes: purU (Tola_0638, C4LAR3)
  (6R)-10-formyltetrahydrofolate + H2O = (6S)-5,6,7,8-tetrahydrofolate + formate + H(+) [RHEA:19833]

Pathway: IMP biosynthesis via de novo pathway (purine metabolism) in Tolumonas auensis DSM 9187.
